Formation of the cornified envelope

Organism: Danio rerio
Source: Reactome R-DRE-6809371; GO: cornification (GO:0070268)

Inferred computationally, by protein orthology, from the curated human pathway; names of forms and residue numbers follow that pathway's proteins.

References, PMID: 11121154, 23792051, 12613658, 8601731, 9565599, 25514792, 22507538, 15737187, 26556599, 15803139, 18250198, 21545505

Part of: Keratinization

Steps, following the curated links (steps without a link are placed after those that make their inputs):

Step 1. Envoplakin binds periplakin
Inputs: evpla + PPL
Outputs: EVPL:PPL
Location: cytosol
Where:
  EVPL:PPL = complex of evpla, PPL
References, PMID: 9412476, 12210515, 23922795, 11062259, 15337775, 8707850, 15033990, 15803139
Next: step 2

Step 2. EVL:PPL heterodimer binds the inner surface of the plasma membrane
Inputs: Cell surface [plasma membrane] + EVPL:PPL [cytosol]
Outputs: EVPL:PPL:Cell surface [plasma membrane]
Where:
  EVPL:PPL:Cell surface = complex of Cell surface, EVPL:PPL
References, PMID: 15337775, 15033990

Step 3. LIPs hydrolyse TG to DAG and RCOOH
Inputs: H2O + TAGs
Outputs: DAGs + RCOOH
Location: extracellular region
Catalyst: lipf, lipoprotein lipase activity (EC 3.1.1.34)
Where:
  TAGs = triglyceride
  DAGs = diglyceride
  RCOOH = carboxylic acid
References, PMID: 17562024

Step 4. Fillagrin and keratin intermediate filaments polymerize forming a network
Inputs: FLG(?-?):Keratin tonofilament:Desmosome
Outputs: FLG-Keratin filament network
Location: plasma membrane
Where:
  FLG(?-?):Keratin tonofilament:Desmosome = complex of Ghost homologue of FLG(?-?), Keratin tonofilament:Desmosome
  Keratin tonofilament:Desmosome = complex of Desmosome, Keratin tonofilament
  Desmosome = complex of jupa, Plakophilins, dspa, Desmogelins, dsc2l
  Plakophilins = any of pkp1b(1-747), PKP2, pkp3b, PKP4
  Desmogelins = any of Homologues of DSG1, Homologues of DSG3, Homologues of DSG4
  Homologues of DSG1 = any of si:ch73-74h11.1(50-1049), dsg2.1(50-1049)
  Homologues of DSG3 = any of si:ch73-74h11.1(50-999), dsg2.1(50-999)
  Homologues of DSG4 = any of si:ch73-74h11.1(50-1040), dsg2.1(50-1040)
References, PMID: 21514438, 12210515, 7543090, 732879, 7687298, 15803139

Step 5. Kazrin binds periplakin
Inputs: kazna + PPL
Outputs: KAZN:PPL
Location: cytosol
Where:
  KAZN:PPL = complex of kazna, PPL
References, PMID: 9412476, 22513779, 18840647, 21062899, 19843585, 11590230, 15337775, 18498100

Step 6. PERP binds desmosomes
Inputs: PERP + Desmosome
Outputs: Desmosome:PERP
Location: plasma membrane
Where:
  Desmosome:PERP = complex of Desmosome, PERP
References, PMID: 11932750, 10733530, 15797384

Participating genes (14): dsc2l, dsg2.1, dspa, evpla, jupa, kazna, lipf, perp, pkp1b, pkp2, pkp3b, pkp4, ppl, si:ch73-74h11.1